7,8-dihydroneopterin triphosphate biosynthesis in Caballeronia humi

Class: Cofactor biosynthesis. Proteins placed by automatic annotation (unreviewed entries).

Sub-pathway: 7,8-dihydroneopterin triphosphate from GTP
Step 1 of 1: GTP cyclohydrolase I (EC 3.5.4.16). Genes: folE (AWB65_02982, A0A158H5S0), folE2 (AWB65_02940, A0A158H635)
  GTP + H2O = 7,8-dihydroneopterin 3'-triphosphate + formate + H(+) [RHEA:17473]
